Organism: Coffea canephora
Source: MapMan bin assignment (PLAZA 5.0)

Genes assigned to this bin (1):
- Cc08_g03980

MapMan bin: Solute transport > carrier-mediated transport > glycerate:glycolate transporter (PLGG1)
Identifier: 24.2.18
Parent bin: Solute transport > carrier-mediated transport
